A KEGG organism pathway
Organism: Virgibacillus sp. 6R (Prokaryotes > Bacteria > Bacilli > Virgibacillus)
The steps and any description are KEGG's general ones. This genome's genes are matched to them by orthology.

[Reaction sequence 1]
1. Pantothenate => D-4'-Phosphopantothenate. ATP + Pantothenate <=> ADP + D-4'-Phosphopantothenate (R03018, EC 2.7.1.33). Catalysed by type III pantothenate kinase: BKP57_11095.
2. D-4'-Phosphopantothenate => (R)-4'-Phosphopantothenoyl-L-cysteine. CTP + D-4'-Phosphopantothenate + L-Cysteine <=> CMP + Diphosphate + (R)-4'-Phosphopantothenoyl-L-cysteine (R04231, EC 6.3.2.5). Catalysed by phosphopantothenoylcysteine decarboxylase / phosphopantothenate---cysteine ligase: BKP57_19635.
3. (R)-4'-Phosphopantothenoyl-L-cysteine => Pantetheine 4'-phosphate. (R)-4'-Phosphopantothenoyl-L-cysteine <=> Pantetheine 4'-phosphate + CO2 (R03269, EC 4.1.1.36). Catalysed by phosphopantothenoylcysteine decarboxylase / phosphopantothenate---cysteine ligase: BKP57_19635.
4. Pantetheine 4'-phosphate <=> Dephospho-CoA. ATP + Pantetheine 4'-phosphate <=> Diphosphate + Dephospho-CoA (R03035, EC 2.7.7.3). Catalysed by pantetheine-phosphate adenylyltransferase: BKP57_19360.
5. Dephospho-CoA => CoA. ATP + Dephospho-CoA <=> ADP + CoA (R00130, EC 2.7.1.24). Catalysed by dephospho-CoA kinase: BKP57_02475.

[Reaction sequence 2 (genes listed for only part of it)]
1. L-Valine <=> 3-Methyl-2-oxobutanoic acid. L-Valine + 2-Oxoglutarate <=> 3-Methyl-2-oxobutanoic acid + L-Glutamate (R01214, EC 2.6.1.42). Catalysed by branched-chain amino acid aminotransferase: BKP57_04590.
2. 3-Methyl-2-oxobutanoic acid => 2-Dehydropantoate. Reaction R01226. No gene is listed for this step.
3. 2-Dehydropantoate <=> (R)-Pantoate. (R)-Pantoate + NADP+ <=> 2-Dehydropantoate + NADPH + H+ (R02472, EC 1.1.1.169). Catalysed by 2-dehydropantoate 2-reductase: BKP57_14595.
4. New starting compound: L-Aspartate => beta-Alanine. Reaction R00489. No gene is listed for this step.
5. (R)-Pantoate + beta-Alanine => Pantothenate. ATP + (R)-Pantoate + beta-Alanine <=> AMP + Diphosphate + Pantothenate (R02473, EC 6.3.2.1). Catalysed by pantoate--beta-alanine ligase: BKP57_15220.

[Further reactions]
  3-Aminopropanal => beta-Alanine. 3-Aminopropanal + NAD+ + H2O <=> beta-Alanine + NADH + H+ (R00904, EC 1.2.1.3). Catalysed by aldehyde dehydrogenase (NAD+): BKP57_00545, BKP57_03305, BKP57_05580, BKP57_10040, BKP57_16000.
  CoA + Apo-[acyl-carrier protein] => Acyl-carrier protein + Adenosine 3',5'-bisphosphate. CoA + Apo-[acyl-carrier protein] <=> Adenosine 3',5'-bisphosphate + Acyl-carrier protein (R01625, EC 2.7.8.7, 2.7.8.-). Catalysed by holo-[acyl-carrier protein] synthase: BKP57_07330; 4'-phosphopantetheinyl transferase: BKP57_04955.
  Pyruvate => (S)-2-Acetolactate. (S)-2-Acetolactate + CO2 <=> 2 Pyruvate (R00226, EC 2.2.1.6). Catalysed by acetolactate synthase I/II/III large subunit: BKP57_05415, BKP57_16700; acetolactate synthase I/III small subunit: BKP57_16705.
  (S)-2-Acetolactate => (R)-2,3-Dihydroxy-3-methylbutanoate. (R)-2,3-Dihydroxy-3-methylbutanoate + NADP+ <=> (S)-2-Acetolactate + NADPH + H+ (R04439, EC 1.1.1.86). Catalysed by ketol-acid reductoisomerase: BKP57_16710.
  (R)-2,3-Dihydroxy-3-methylbutanoate => 3-Methyl-2-oxobutanoic acid. (R)-2,3-Dihydroxy-3-methylbutanoate <=> 3-Methyl-2-oxobutanoic acid + H2O (R04441, EC 4.2.1.9). Catalysed by dihydroxy-acid dehydratase: BKP57_16695.
  3-Ureidopropionate => beta-Alanine. 3-Ureidopropionate + H2O <=> beta-Alanine + CO2 + Ammonia (R00905, EC 3.5.1.6). Catalysed by beta-ureidopropionase / N-carbamoyl-L-amino-acid hydrolase: BKP57_06845.
  Pantetheine => Pantetheine 4'-phosphate. ATP + Pantetheine <=> ADP + Pantetheine 4'-phosphate (R02971, EC 2.7.1.33). Catalysed by type III pantothenate kinase: BKP57_11095.
  N-((R)-Pantothenoyl)-L-cysteine => (R)-4'-Phosphopantothenoyl-L-cysteine. ATP + N-((R)-Pantothenoyl)-L-cysteine <=> ADP + (R)-4'-Phosphopantothenoyl-L-cysteine (R04391, EC 2.7.1.33). Catalysed by type III pantothenate kinase: BKP57_11095.

Name of this pathway: Pantothenate and CoA biosynthesis - Virgibacillus sp. 6R
KEGG pathway vig00770
Class: Metabolism > Metabolism of cofactors and vitamins

[Modules complete in this genome]
  Valine/isoleucine biosynthesis, pyruvate => valine / 2-oxobutanoate => isoleucine (M00019)
  Coenzyme A biosynthesis, pantothenate => CoA (M00120)
